RNA degradation - Mycolicibacterium parafortuitum
KEGG pathway mpat03018
Organism: Mycolicibacterium parafortuitum (Prokaryotes > Bacteria > Actinomycetota > Mycolicibacterium)
Derived from the reference map by orthology, which does not show that the pathway is active here.
Only part of this genome's gene assignments is listed here.
Class: Genetic Information Processing > Folding, sorting and degradation

Genes:
ppk (MPNTM1_04917): polyphosphate kinase [K00937; EC 2.7.4.1]
pnp (MPNTM1_04702): polyribonucleotide nucleotidyltransferase [K00962; EC 2.7.7.8]
eno (MPNTM1_02492): enolase 1/2/3 [K01689; EC 4.2.1.11]
rho (MPNTM1_02867): transcription termination factor Rho [K03628]
MPNTM1_01984: ATP-dependent DNA helicase RecQ [K03654; EC 5.6.2.4]
dnaK_1 (MPNTM1_00755): molecular chaperone DnaK [K04043]
groL2 (MPNTM1_00074): chaperonin GroEL [K04077; EC 5.6.1.7]
groL1 (MPNTM1_00630): chaperonin GroEL [K04077; EC 5.6.1.7]
deaD (MPNTM1_02781): ATP-dependent RNA helicase DeaD [K05592; EC 5.6.2.7]
rne (MPNTM1_03206): ribonuclease E [K08300; EC 3.1.26.12]
rnj (MPNTM1_04683): ribonuclease J [K12574; EC 3.1.-.-]
ppk2 (MPNTM1_05453): polyphosphate kinase [K22468; EC 2.7.4.34]
